Methionine Metabolism in Deinococcus ficus DSM 19119
Subsystem of EMBL GEMs Deinococcus ficus DSM 19119, a genome-scale metabolic model of Deinococcus ficus DSM 19119. It holds 17 reactions and 16 genes.
The model file names no subsystems; reactions are grouped by the subsystem or pathway that their identifiers have in BiGG, VMH, KEGG or MetaCyc, so a group may be only a fragment of its pathway.

1. S-adenosylhomocysteine nucleosidase (AHCYSNS), EC 3.2.2.9
   S-Adenosyl-L-homocysteine + H2O → Adenine + S-Ribosyl-L-homocysteine  (cytosol)
   Genes: WP_022801297.1

2. S-ribosylhomocysteine cleavage enzyme (RHCCE), EC 4.4.1.21
   S-Ribosyl-L-homocysteine → 4,5-dihydroxy-2,3-pentanedione + L-Homocysteine  (cytosol)
   Genes: WP_027463769.1

3. 4,5-dihydroxy-2,3-pentanedione cyclization (spontaneous) (DHPTDCs)
   4,5-dihydroxy-2,3-pentanedione → H2O + 4-hydroxy-5-methyl-3(2H)-furanone  (cytosol)
   Genes: none (spontaneous)

4. Methionine synthase (METS), EC 2.1.1.13
   5-Methyltetrahydrofolate + L-Homocysteine → H+ + L-Methionine + 5,6,7,8-Tetrahydrofolate  (cytosol)
   Genes: WP_027464056.1 or WP_043776675.1

5. Methionine adenosyltransferase (METAT), EC 2.5.1.6
   ATP + H2O + L-Methionine → S-Adenosyl-L-methionine + Phosphate + Diphosphate  (cytosol)
   Genes: WP_027462162.1

6. Methionine g lyase (METGL), EC 4.4.1.11
   H2O + L-Methionine → 2-Oxobutanoate + Ammonium + Methanethiol  (cytosol)
   Genes: WP_027464112.1

7. Methionine oxidation (spontaneous) (METOX1s)
   Hydrogen peroxide + L-Methionine → H2O + L-Methionine Sulfoxide  (cytosol)
   Genes: none (spontaneous)

8. L-methionine-S-oxide reductase (METSOXR1), EC 1.8.4.14
   L-Methionine Sulfoxide + Reduced thioredoxin → H2O + L-Methionine + Oxidized thioredoxin  (cytosol)
   Genes: WP_022800244.1 or WP_027462611.1 or (WP_022800222.1 and WP_027462611.1) or (WP_027462611.1 and WP_043778602.1) or (WP_027462611.1 and WP_043779455.1)

9. Methionine oxidation 2 (spontaneous) (METOX2s)
   Hydrogen peroxide + L-Methionine → H2O + L-methionine-R-sulfoxide  (cytosol)
   Genes: none (spontaneous)

10. L-methionine-R-sulfoxide reductase (METSOXR2), EC 1.8.4.14
   L-methionine-R-sulfoxide + Reduced thioredoxin → H2O + L-Methionine + Oxidized thioredoxin  (cytosol)
   Genes: WP_022800244.1

11. METS (METS_1), EC 2.1.1.13
   5-Methyltetrahydrofolate + L-Homocysteine → L-Methionine + 5,6,7,8-Tetrahydrofolate  (cytosol)
   Genes: WP_043776675.1

12. Homoserine O trans acetylase (HSERTA), EC 2.3.1.31
   Acetyl-CoA + L-Homoserine ⇌ CoA + O Acetyl L homoserine  (cytosol)
   Genes: WP_043776967.1 or WP_051307496.1 or WP_051307502.1

13. O acetylhomoserine  thiol  lyase (AHSERL2), EC 2.5.1.49
   Hydrogen sulfide + O Acetyl L homoserine → Acetate + H+ + L-Homocysteine  (cytosol)
   Genes: WP_027463171.1 or WP_043776967.1

14. Homoserine O-succinyltransferase (HSST), EC 2.3.1.46
   L-Homoserine + Succinyl-CoA → CoA + O-Succinyl-L-homoserine  (cytosol)

15. O-succinylhomoserine lyase (L-cysteine) (SHSL1), EC 2.5.1.48
   L-Cysteine + O-Succinyl-L-homoserine → L-Cystathionine + H+ + Succinate  (cytosol)
   Genes: WP_043776967.1

16. Cystathionine b-lyase (CYSTL), EC 4.4.1.8
   L-Cystathionine + H2O → L-Homocysteine + Ammonium + Pyruvate  (cytosol)
   Genes: WP_027463109.1 or WP_043776967.1

17. O-succinylhomoserine lyase (H2S) (SHSL2r), EC 2.5.1.48
   Hydrogen sulfide + O-Succinyl-L-homoserine → H+ + L-Homocysteine + Succinate  (cytosol)
   Genes: WP_043776967.1

Genes: WP_022801297.1, WP_027463171.1, WP_043776967.1, WP_027463109.1, WP_051307496.1, WP_051307502.1, WP_027462162.1, WP_027464112.1, WP_027464056.1, WP_043776675.1, WP_022800244.1, WP_027462611.1, WP_022800222.1, WP_043778602.1, WP_043779455.1, WP_027463769.1